# Phytohormone action > brassinosteroid > perception and signal transduction

Organism: Elaeis guineensis
Source: MapMan bin assignment (PLAZA 5.0)

Phytohormone action > brassinosteroid > perception and signal transduction > receptor complex (8):
p5.00_sc00014_p0005, p5.00_sc00197_p0020, p5.00_sc00112_p0008, p5.00_sc00183_p0012, p5.00_sc00017_p0160, p5.00_sc00101_p0016, p5.00_sc00011_p0182, p5.00_sc00013_p0131

Phytohormone action > brassinosteroid > perception and signal transduction > protein phosphatase (BSU/BSL) (4):
p5.00_sc00026_p0077, p5.00_sc00173_p0030, p5.00_sc00212_p0011, p5.00_sc00422_p0003

Phytohormone action > brassinosteroid > perception and signal transduction > protein kinase (BIN2) (4):
- p5.00_sc00001_p0196
- p5.00_sc00065_p0093
- p5.00_sc00116_p0096
- p5.00_sc00135_p0051

Phytohormone action > brassinosteroid > perception and signal transduction > transcription factor (BES/BZR) (7):
p5.00_sc00001_p0190 p5.00_sc00018_p0012 p5.00_sc00045_p0038 p5.00_sc00059_p0105 p5.00_sc00106_p0015 p5.00_sc00135_p0037 p5.00_sc00398_p0001

Phytohormone action > brassinosteroid > perception and signal transduction > scaffold protein (TTL) (3):
p5.00_sc00001_p0284, p5.00_sc00018_p0110, p5.00_sc00126_p0012

Identifier: 11.3.2
Parent bin: Phytohormone action > brassinosteroid
Child terms with annotated genes: Phytohormone action > brassinosteroid > perception and signal transduction > receptor complex (8); Phytohormone action > brassinosteroid > perception and signal transduction > protein phosphatase (BSU/BSL) (4); Phytohormone action > brassinosteroid > perception and signal transduction > protein kinase (BIN2) (4); Phytohormone action > brassinosteroid > perception and signal transduction > transcription factor (BES/BZR) (7); Phytohormone action > brassinosteroid > perception and signal transduction > scaffold protein (TTL) (3)
